Lipopolysaccharide biosynthesis in Geofilum rubicundum JCM 15548

Class: Bacterial outer membrane biogenesis. Proteins placed by automatic annotation (unreviewed entries).

Member: 3-deoxy-8-phosphooctulonate synthase (EC 2.5.1.55). Genes: JCM15548_1805 (A0A0E9LSW9)
  D-arabinose 5-phosphate + phosphoenolpyruvate + H2O = 3-deoxy-alpha-D-manno-2-octulosonate-8-phosphate + phosphate [RHEA:14053]
